Organism: Candidatus Neoehrlichia procyonis str. RAC413. Proteins placed by automatic annotation (unreviewed entries).

Member: cysteine desulfurase (EC 2.8.1.7). Genes: iscS (NLO413_0184, A0A0F3NPH8)
  (sulfur carrier)-H + L-cysteine = (sulfur carrier)-SH + L-alanine [RHEA:43892]

Pathway: iron-sulfur cluster biosynthesis (cofactor biosynthesis) in Candidatus Neoehrlichia procyonis str. RAC413.
